Synthesis of PIPs in the nucleus

Organism: Dictyostelium discoideum
Source: Reactome R-DDI-8847453

Inferred computationally, by protein orthology, from the curated human pathway; names of forms and residue numbers follow that pathway's proteins.

References, PMID: 17940011, 10698683, 16949365

Parent pathway: PI Metabolism

Steps:

(1) PI5P is phosphorylated to PI(4,5)P2 by PIP4K2 dimers in the nucleus
Equation: ATP + PI5P => ADP + PI(4,5)P2
Location: nucleoplasm
Catalyst: PIP4K2 dimers, 1-phosphatidylinositol-5-phosphate 4-kinase activity (EC 2.7.1.149)
Where:
  PI5P = 1-phosphatidyl-1D-myo-inositol 5-phosphate(3-)
  PI(4,5)P2 = 1-phosphatidyl-1D-myo-inositol 4,5-bisphosphate(5-)
  PIP4K2 dimers = any of PIP4K2B:PIP4K2B, PIP4K2A:PIP4K2B, PIP4K2A:PIP4K2A, PIP4K2B:PIP4K2C, PIP4K2A:PIP4K2C, PIP4K2C:PIP4K2C
  PIP4K2B:PIP4K2B = complex of 2 PIP4K2B (DDB_G0280377)
  PIP4K2A:PIP4K2B = complex of Homologues of PIP4K2A, PIP4K2B (DDB_G0280377)
  Homologues of PIP4K2A = any of PIP4K2A (DDB_G0292190), PIP4K2A (DDB_G0286115), PIP4K2A (DDB_G0280377), PIP4K2A (DDB_G0272638), PIP4K2A (DDB_G0267588), PIPkinA(2-406), rpkA(2-406)
  PIP4K2A:PIP4K2A = complex of 2 Homologues of PIP4K2A
  PIP4K2B:PIP4K2C = complex of Homologues of PIP4K2C, PIP4K2B (DDB_G0280377)
  Homologues of PIP4K2C = any of PIP4K2C (DDB_G0292190), PIP4K2C (DDB_G0286115), PIP4K2C (DDB_G0280377), PIP4K2C (DDB_G0272638), PIP4K2C (DDB_G0267588), PIPkinA(2-421), rpkA(2-421)
  PIP4K2A:PIP4K2C = complex of Homologues of PIP4K2C, Homologues of PIP4K2A
  PIP4K2C:PIP4K2C = complex of 2 Homologues of PIP4K2C
References, PMID: 20583997, 10698683, 16949365

Participating genes (7): DDB_G0267588, DDB_G0272638, DDB_G0280377, DDB_G0286115, DDB_G0292190, PIPkinA, rpkA